Phosphatidylserine biosynthesis in Laodelphax striatellus

Class: Phospholipid metabolism. Proteins placed by automatic annotation (unreviewed entries).

Member: L-serine-phosphatidylethanolamine phosphatidyltransferase (EC 2.7.8.29). Genes: LSTR_LSTR003982 (A0A482WF11)
  a 1,2-diacyl-sn-glycero-3-phosphoethanolamine + L-serine = a 1,2-diacyl-sn-glycero-3-phospho-L-serine + ethanolamine [RHEA:27606]
